Xam_Biomass&Xanthan(completed_mar15)_model (davidoctaviobotero/Xpm_metabolic_model): Threonine and Lysine Metabolism
Organism: Xanthomonas phaseoli pv. manihotis str. CIO151
10 reactions and 11 genes.
The model file names no subsystems; reactions are grouped by the subsystem or pathway that their identifiers have in BiGG, VMH, KEGG or MetaCyc, so a group may be only a fragment of its pathway.

- 4-Phospho-L-aspartate + H+ + NADPH => L-Aspartate 4-semialdehyde + NADP+ + Phosphate in the cytosol. Aspartate-semialdehyde dehydrogenase (EC 1.2.1.11), encoded by 1185660.4.peg.2630 or 1185660.4.peg.2630.
- 4-Phospho-L-aspartate + ADP C10H12N5O10P2 <=> L-Aspartate + ATP C10H12N5O13P3 in the cytosol. Aspartate kinase (EC 2.7.2.4), encoded by (1185660.4.peg.3122 or 1185660.4.peg.1860) or 1185660.4.peg.2004.
- CO2 + L-Lysine <=> Meso-2,6-Diaminoheptanedioate + H+ in the cytosol. Diaminopimelate decarboxylase (EC 4.1.1.20), encoded by 1185660.4.peg.3122.
- Meso-2,6-Diaminoheptanedioate <=> LL-2,6-Diaminoheptanedioate in the cytosol. Diaminopimelate epimerase (EC 5.1.1.7), encoded by 1185660.4.peg.659.
- H2O + N-Succinyl-LL-2,6-diaminoheptanedioate <=> LL-2,6-Diaminoheptanedioate + Succinate in the cytosol. Succinyl-diaminopimelate desuccinylase (EC 3.5.1.18), encoded by 1185660.4.peg.1289.
- ADP C10H12N5O10P2 + H+ + O-Phospho-L-homoserine <=> ATP C10H12N5O13P3 + L-Homoserine in the cytosol. Homoserine kinase (EC 2.7.1.39), encoded by 1185660.4.peg.1861.
- 2-Oxoglutarate + N-Succinyl-LL-2,6-diaminoheptanedioate <=> L-Glutamate + N-Succinyl-2-L-amino-6-oxoheptanedioate in the cytosol. Succinyldiaminopimelate transaminase (EC 2.6.1.17), encoded by 1185660.4.peg.2157.
- CoA + N-Succinyl-2-L-amino-6-oxoheptanedioate => H2O + Succinyl-CoA + 2,3,4,5-Tetrahydrodipicolinate in the cytosol. Tetrahydrodipicolinate succinylase (EC 2.3.1.117), encoded by 1185660.4.peg.1287 or 1185660.4.peg.1287.
- H2O + O-Phospho-L-homoserine => Phosphate + L-Threonine in the cytosol. Threonine synthase (EC 4.2.3.1), encoded by 1185660.4.peg.1865.
- L-Threonine <=> Acetaldehyde + Glycine in the cytosol. Threonine aldolase (EC 4.1.2.48, 4.1.2.5), encoded by 1185660.4.peg.450.

Genes: 1185660.4.peg.2630, 1185660.4.peg.3122, 1185660.4.peg.1860, 1185660.4.peg.2004, 1185660.4.peg.659, 1185660.4.peg.1861, 1185660.4.peg.1289, 1185660.4.peg.2157, 1185660.4.peg.1287, 1185660.4.peg.450, 1185660.4.peg.1865